Organism: Brugia pahangi. Proteins placed by automatic annotation (unreviewed entries).

Sub-pathway: D-glyceraldehyde 3-phosphate and acetaldehyde from 2-deoxy-alpha-D-ribose 1-phosphate
Step 2 of 2: deoxyribose-phosphate aldolase (EC 4.1.2.4). Genes: BPAG_LOCUS9550 (A0A0N4TMC7)
  2-deoxy-D-ribose 5-phosphate = D-glyceraldehyde 3-phosphate + acetaldehyde [RHEA:12821]

Pathway: 2-deoxy-D-ribose 1-phosphate degradation (carbohydrate degradation) in Brugia pahangi.
